# Ubiquitin mediated proteolysis - Theropithecus gelada (gelada)
KEGG pathway tge04120
Organism: Theropithecus gelada (gelada) (Eukaryotes > Animals > Mammals > Primates)
Projected from a reference pathway through KEGG orthologs, so not all of it need apply to this organism.
Class: Genetic Information Processing > Folding, sorting and degradation

## Genes
  UBE2R2 (112607634): ubiquitin-conjugating enzyme E2 R2 isoform X1 [K02207; EC 2.3.2.23]
  CDC34 (112618080): myosin IC heavy chain-like [K02207; EC 2.3.2.23]
  UBA52 (112612007): ubiquitin-60S ribosomal protein L40 isoform X1 [K02927]
  112619417: ubiquitin-large subunit ribosomal protein L40e [K02927]
  112620714: ubiquitin-large subunit ribosomal protein L40e [K02927]
  112624811: ubiquitin-large subunit ribosomal protein L40e [K02927]
  RPS27A (112605337): ubiquitin-40S ribosomal protein S27a [K02977]
  112620074: ubiquitin-small subunit ribosomal protein S27Ae [K02977]
  SKP1 (112626075): S-phase kinase-associated protein 1 isoform X1 [K03094]
  TRAF6 (112607412): TNF receptor-associated factor 6 [K03175; EC 2.3.2.27]
  UBA1 (112615795): ubiquitin-like modifier-activating enzyme 1 isoform X1 [K03178; EC 6.2.1.45]
  CUL1 (112620234): cullin-1 isoform X1 [K03347]
  ANAPC1 (112605325): anaphase-promoting complex subunit 1 [K03348]
  ANAPC2 (112608747): anaphase-promoting complex subunit 2 [K03349]
  CDC27 (112609194): cell division cycle protein 27 homolog isoform X1 [K03350]
  ANAPC4 (112625337): anaphase-promoting complex subunit 4 [K03351]
  ANAPC5 (112634153): anaphase-promoting complex subunit 5 isoform X1 [K03352]
  CDC16 (112610825): cell division cycle protein 16 homolog isoform X1 [K03353]
  ANAPC7 (112634848): anaphase-promoting complex subunit 7 isoform X1 [K03354]
  CDC23 (112626681): cell division cycle protein 23 homolog [K03355]
  ANAPC10 (112624259): anaphase-promoting complex subunit 10 isoform X1 [K03357]
  ANAPC11 (112609427): anaphase-promoting complex subunit 11 [K03358]
  CDC26 (112608480): anaphase-promoting complex subunit CDC26 isoform X1 [K03359]
  FBXW11 (112626354): F-box/WD repeat-containing protein 11 isoform X1 [K03362]
  BTRC (112631652): F-box/WD repeat-containing protein 1A isoform X1 [K03362]
  CDC20 (112606422): cell division cycle protein 20 homolog [K03363]
  FZR1 (112612207): cell division cycle 20-like protein 1, cofactor of APC complex [K03364]
  RBX1 (112633503): E3 ubiquitin-protein ligase RBX1 isoform X1 [K03868; EC 2.3.2.32]
  CUL3 (112636040): cullin-3 isoform X1 [K03869]
  CUL2 (112631654): cullin-2 isoform X1 [K03870]
  VHL (112618302): von Hippel-Lindau disease tumor suppressor isoform X1 [K03871]
  VHLL (112620309): LOW QUALITY PROTEIN: von Hippel-Lindau-like protein [K03871]
  112606715: elongin-C-like [K03872]
  ELOC (112630552): elongin-C isoform X1 [K03872]
  ELOB (112614355): elongin-B [K03873]
  SKP2 (112625831): S-phase kinase-associated protein 2 isoform X1 [K03875]
  MAP3K1 (112626113): mitogen-activated protein kinase kinase kinase 1 [K04416; EC 2.7.11.25]
  SIAH1 (112613773): E3 ubiquitin-protein ligase SIAH1 isoform X1 [K04506; EC 2.3.2.27]
  112616416: E3 ubiquitin-protein ligase SIAH1-like [K04506; EC 2.3.2.27]
  112615686: ubiquitin-conjugating enzyme E2 L3 isoform X1 [K04552; EC 2.3.2.23]
  112626344: ubiquitin-conjugating enzyme E2 L3-like isoform X1 [K04552; EC 2.3.2.23]
  UBE2L6 (112606509): ubiquitin/ISG15-conjugating enzyme E2 L6 [K04553; EC 2.3.2.23]
  UBE2J2 (112625421): ubiquitin-conjugating enzyme E2 J2 isoform X1 [K04554; EC 2.3.2.23]
  UBE2G2 (112620674): ubiquitin-conjugating enzyme E2 G2 isoform X1 [K04555; EC 2.3.2.23]
  PRKN (112623531): E3 ubiquitin-protein ligase parkin isoform X1 [K04556; EC 2.3.2.31]
  UBE2K (112624504): ubiquitin-conjugating enzyme E2 K isoform X1 [K04649; EC 2.3.2.23]
  SMURF2 (112610136): E3 ubiquitin-protein ligase SMURF2 [K04678; EC 2.3.2.26]
  SMURF1 (112620860): E3 ubiquitin-protein ligase SMURF1 isoform X1 [K04678; EC 2.3.2.26]
  SOCS1 (112614217): suppressor of cytokine signaling 1 [K04694]
  SOCS3 (112610241): suppressor of cytokine signaling 3 [K04696]
  PIAS1 (112627409): E3 SUMO-protein ligase PIAS1 isoform X1 [K04706; EC 2.3.2.-]
  CBL (112605765): E3 ubiquitin-protein ligase CBL [K04707; EC 2.3.2.27]
  BIRC8 (112605321): LOW QUALITY PROTEIN: baculoviral IAP repeat-containing protein 8 [K04725; EC 2.3.2.27]
  XIAP (112616539): E3 ubiquitin-protein ligase XIAP [K04725; EC 2.3.2.27]
  WWP2 (112614103): NEDD4-like E3 ubiquitin-protein ligase WWP2 isoform X1 [K05630; EC 2.3.2.26]
  ITCH (112633058): E3 ubiquitin-protein ligase Itchy homolog isoform X1 [K05632; EC 2.3.2.26]
  WWP1 (112629884): NEDD4-like E3 ubiquitin-protein ligase WWP1 [K05633; EC 2.3.2.26]
  MDM2 (112634274): E3 ubiquitin-protein ligase Mdm2 isoform X1 [K06643; EC 2.3.2.27]
  112611267: ubiquitin-conjugating enzyme E2 C-like [K06688; EC 2.3.2.23]
  112618034: ubiquitin-conjugating enzyme E2 C-like isoform X1 [K06688; EC 2.3.2.23]
  112622431: ubiquitin-conjugating enzyme E2 C-like isoform X1 [K06688; EC 2.3.2.23]
  112623667: ubiquitin-conjugating enzyme E2 C-like isoform X1 [K06688; EC 2.3.2.23]
  112624532: ubiquitin-conjugating enzyme E2 C-like isoform X1 [K06688; EC 2.3.2.23]
  112632781: ubiquitin-conjugating enzyme E2 C isoform X1 [K06688; EC 2.3.2.23]
  UBE2C (112633065): ubiquitin-conjugating enzyme E2 C isoform X1 [K06688; EC 2.3.2.23]
  112635052: ubiquitin-conjugating enzyme E2 C-like isoform X1 [K06688; EC 2.3.2.23]
  112635394: ubiquitin-conjugating enzyme E2 C-like isoform X1 [K06688; EC 2.3.2.23]
  UBE2D4 (112620052): ubiquitin-conjugating enzyme E2 D4 isoform X1 [K06689; EC 2.3.2.23]
  UBE2D3 (112624442): ubiquitin-conjugating enzyme E2 D3 isoform X1 [K06689; EC 2.3.2.23]
  112625003: ubiquitin-conjugating enzyme E2 D2-like [K06689; EC 2.3.2.23]
  UBE2D2 (112626627): ubiquitin-conjugating enzyme E2 D2 isoform X1 [K06689; EC 2.3.2.23]
  112627417: ubiquitin-conjugating enzyme E2 D3 [K06689; EC 2.3.2.23]
  UBE2D1 (112632046): ubiquitin-conjugating enzyme E2 D1 isoform X1 [K06689; EC 2.3.2.23]
  RHOBTB2 (112630734): Rho-related BTB domain-containing protein 1/2 [K07868]
  RHOBTB1 (112631754): Rho-related BTB domain-containing protein 1/2 [K07868]
  MID1 (112615624): E3 ubiquitin-protein ligase Midline-1 isoform X1 [K08285; EC 2.3.2.27]
  UBB (112608867): polyubiquitin-B [K08770]
  STUB1 (112613782): E3 ubiquitin-protein ligase CHIP isoform X1 [K09561; EC 2.3.2.27]
  PML (112627469): protein PML isoform X1 [K10054; EC 2.3.2.-]
  FBXO2 (112632813): F-box only protein 2 isoform X1 [K10099]
  DDB2 (112606094): DNA damage-binding protein 2 isoform X1 [K10140]
  COP1 (112635463): E3 ubiquitin-protein ligase COP1 isoform X1 [K10143; EC 2.3.2.27]
  RCHY1 (112624520): RING finger and CHY zinc finger domain-containing protein 1 isoform X1 [K10144; EC 2.3.2.27]
  FBXW7 (112624817): F-box and WD-40 domain protein 7 [K10260]
  FBXW8 (112634069): F-box and WD-40 domain protein 8 [K10264]
  FBXO4 (112626175): F-box protein 4 [K10291]
  KLHL9 (112608130): kelch-like protein 9/13 [K10447]
  KLHL13 (112616448): kelch-like protein 9/13 [K10447]
  KEAP1 (112612092): kelch-like ECH-associated protein 1 [K10456]
  DET1 (112628646): de-etiolated-1 [K10571]
  UBE2A (112615473): ubiquitin-conjugating enzyme E2 A isoform X1 [K10573; EC 2.3.2.23]
  UBE2B (112626246): ubiquitin-conjugating enzyme E2 B isoform X1 [K10574; EC 2.3.2.23]
  UBE2G1 (112609822): ubiquitin-conjugating enzyme E2 G1 [K10575; EC 2.3.2.23]
  UBE2H (112620087): ubiquitin-conjugating enzyme E2 H isoform X1 [K10576; EC 2.3.2.23]
  UBE2I (112614045): SUMO-conjugating enzyme UBC9 [K10577]
  UBE2J1 (112622796): ubiquitin-conjugating enzyme E2 J1 isoform X1 [K10578; EC 2.3.2.23]
  112608433: ubiquitin-conjugating enzyme E2 N [K10580; EC 2.3.2.23]
  112614097: ubiquitin-conjugating enzyme E2 N-like [K10580; EC 2.3.2.23]
  112614556: ubiquitin-conjugating enzyme E2 N-like [K10580; EC 2.3.2.23]
  112624629: ubiquitin-conjugating enzyme E2 N-like [K10580; EC 2.3.2.23]
  UBE2N (112634404): ubiquitin-conjugating enzyme E2 N isoform X1 [K10580; EC 2.3.2.23]
  UBE2O (112608914): (E3-independent) E2 ubiquitin-conjugating enzyme isoform X1 [K10581; EC 2.3.2.24]
  UBE2QL1 (112626252): ubiquitin-conjugating enzyme E2Q-like protein 1 [K10582; EC 2.3.2.23]
  UBE2Q2 (112627821): ubiquitin-conjugating enzyme E2 Q2 isoform X1 [K10582; EC 2.3.2.23]
  UBE2Q1 (112631108): LOW QUALITY PROTEIN: ubiquitin-conjugating enzyme E2 Q1 [K10582; EC 2.3.2.23]
  UBE2S (112613479): ubiquitin-conjugating enzyme E2 S [K10583; EC 2.3.2.23]
  UBE2U (112636169): ubiquitin-conjugating enzyme E2 U isoform X1 [K10584; EC 2.3.2.23]
  UBE2Z (112609022): ubiquitin-conjugating enzyme E2 Z [K10585; EC 2.3.2.23]
  BIRC6 (112604521): baculoviral IAP repeat-containing protein 6 isoform X1 [K10586; EC 2.3.2.23]
  UBE3A (112627529): ubiquitin-protein ligase E3A isoform X1 [K10587; EC 2.3.2.26]
  UBE3B (112633955): ubiquitin-protein ligase E3B isoform X1 [K10588; EC 2.3.2.26]
  UBE3C (112620385): ubiquitin-protein ligase E3C [K10589; EC 2.3.2.26]
  TRIP12 (112635911): E3 ubiquitin-protein ligase TRIP12 isoform X1 [K10590; EC 2.3.2.26]
  NEDD4 (112627782): E3 ubiquitin-protein ligase NEDD4 isoform X1 [K10591; EC 2.3.2.26]
  HUWE1 (112614987): LOW QUALITY PROTEIN: E3 ubiquitin-protein ligase HUWE1 [K10592; EC 2.3.2.26]
  UBR5 (112629864): E3 ubiquitin-protein ligase UBR5 isoform X1 [K10593; EC 2.3.2.26]
  HERC1 (112627377): probable E3 ubiquitin-protein ligase HERC1 [K10594; EC 2.3.2.26]
  HERC2 (112627419): E3 ubiquitin-protein ligase HERC2-like [K10595; EC 2.3.2.26]
  UBE4A (112605824): ubiquitin conjugation factor E4 A isoform X1 [K10596; EC 2.3.2.27]
  UBE4B (112626853): ubiquitin conjugation factor E4 B isoform X1 [K10597; EC 2.3.2.27]
  PPIL2 (112632783): RING-type E3 ubiquitin-protein ligase PPIL2 isoform X1 [K10598; EC 5.2.1.8]
  PRPF19 (112607301): pre-mRNA-processing factor 19 isoform X1 [K10599; EC 2.3.2.27]
  UBOX5 (112633061): U-box domain-containing protein 5 [K10600; EC 2.3.2.27]
  SYVN1 (112606312): E3 ubiquitin-protein ligase synoviolin isoform X1 [K10601; EC 2.3.2.27]
  NHLRC1 (112623271): E3 ubiquitin-protein ligase NHLRC1 [K10602; EC 2.3.2.27]
  AIRE (112621358): autoimmune regulator [K10603]
  MGRN1 (112614461): E3 ubiquitin-protein ligase MGRN1 isoform X1 [K10604; EC 2.3.2.27]
  BRCA1 (112610045): breast cancer type 1 susceptibility protein isoform X1 [K10605; EC 2.3.2.27]
  FANCL (112604601): E3 ubiquitin-protein ligase FANCL isoform X1 [K10606; EC 2.3.2.27]
  TRIM32 (112607936): E3 ubiquitin-protein ligase TRIM32 [K10607; EC 2.3.2.27]
  TRIM37 (112610055): E3 ubiquitin-protein ligase TRIM37 isoform X1 [K10608; EC 2.3.2.27]
  CUL4A (112610608): cullin-4A isoform X1 [K10609]
  CUL4B (112615665): LOW QUALITY PROTEIN: cullin-4B [K10609]
  DDB1 (112605797): DNA damage-binding protein 1 [K10610]
  RNF7 (112619211): RING-box protein 2 [K10611]
  CUL5 (112606746): LOW QUALITY PROTEIN: cullin-5 [K10612]
  CUL7 (112622325): cullin 7 [K10613]
  HERC3 (112625266): probable E3 ubiquitin-protein ligase HERC3 isoform X1 [K10614; EC 2.3.2.26]
  HERC4 (112631436): probable E3 ubiquitin-protein ligase HERC4 isoform X1 [K10615; EC 2.3.2.26]
  SAE1 (112611833): SUMO-activating enzyme subunit 1 isoform X1 [K10684; EC 6.2.1.45]
  UBA2 (112612493): SUMO-activating enzyme subunit 2 isoform X1 [K10685; EC 6.2.1.45]
  UBA3 (112619769): NEDD8-activating enzyme E1 catalytic subunit isoform X1 [K10686; EC 6.2.1.64]
  112627840: NEDD8-conjugating enzyme UBE2F-like isoform X1 [K10687; EC 2.3.2.34]
  UBE2F (112635831): NEDD8-conjugating enzyme UBE2F isoform X1 [K10687; EC 2.3.2.34]
  UBE2W (112629750): ubiquitin-conjugating enzyme E2 W isoform X1 [K10688; EC 2.3.2.23, 2.3.2.25]
  UBA7 (112619749): ubiquitin-like modifier-activating enzyme 7 [K10698; EC 6.2.1.45]
  UBA6 (112624328): ubiquitin-like modifier-activating enzyme 6 [K10699; EC 6.2.1.45]
  ANAPC13 (112618211): anaphase-promoting complex subunit 13 [K12456]
  NEDD4L (112611298): E3 ubiquitin-protein ligase NEDD4-like isoform X1 [K13305; EC 2.3.2.26]
  BIRC2 (112605791): baculoviral IAP repeat-containing protein 2 isoform X1 [K16060]
  BIRC3 (112605792): baculoviral IAP repeat-containing protein 3 [K16060]
  112617308: baculoviral IAP repeat-containing protein 7/8 [K16061]
  BIRC7 (112617310): baculoviral IAP repeat-containing protein 7/8 [K16061]
  PIAS2 (112611523): E3 SUMO-protein ligase PIAS2 [K16063; EC 2.3.2.-]
  PIAS3 (112618378): E3 SUMO-protein ligase PIAS3 [K16064; EC 2.3.2.-]
  PIAS4 (112613308): E3 SUMO-protein ligase PIAS4 [K16065; EC 2.3.2.27]
  UBE2E1 (112618574): ubiquitin-conjugating enzyme E2 E1 isoform X1 [K20217; EC 2.3.2.23]
  UBE2E2 (112618954): ubiquitin-conjugating enzyme E2 E2 [K20217; EC 2.3.2.23]
  UBE2E3 (112636299): ubiquitin-conjugating enzyme E2 E3 isoform X1 [K20217; EC 2.3.2.23]
  CBLB (112618546): E3 ubiquitin-protein ligase CBL-B isoform X1 [K22517; EC 2.3.2.27]
  CBLC (112612889): E3 ubiquitin-protein ligase CBL-C isoform X1 [K22518; EC 2.3.2.27]
  ANAPC15 (112606440): anaphase-promoting complex subunit 15 isoform X1 [K25228]
  ANAPC16 (112631168): anaphase-promoting complex subunit 16 [K25229]
